A KEGG organism pathway
Organism: Sinocyclocheilus rhinocerous (Eukaryotes > Animals > Fishes > Cypriniformes) (part 2 of 2)
The steps and any description are KEGG's general ones. This genome's genes are matched to them by orthology.

Genes:
* 107716714: guanine nucleotide-binding protein G(i) subunit alpha-1-like [K04630]
* gnai2b (107723915): guanine nucleotide-binding protein G(i) subunit alpha-2 [K04630]
* 107731160: guanine nucleotide-binding protein G(k) subunit alpha-like [K04630]
* 107753581: guanine nucleotide-binding protein G(i) subunit alpha-1-like isoform X1 [K04630]
* 107755890: guanine nucleotide-binding protein G(i) subunit alpha-1-like [K04630]
* 107708144: guanine nucleotide-binding protein G(s) subunit alpha-like isoform X1 [K04632]
* 107729747: guanine nucleotide-binding protein G(s) subunit alpha isoform X1 [K04632]
* 107717546: guanine nucleotide-binding protein G(olf) subunit alpha-like [K04633]
* gnal (107726148): guanine nucleotide-binding protein G(olf) subunit alpha-like [K04633]
* 107732066: guanine nucleotide-binding protein G(olf) subunit alpha [K04633]
* 107717982: guanine nucleotide-binding protein G(q) subunit alpha-like isoform X1 [K04634]
* 107719558: guanine nucleotide-binding protein subunit alpha-11-like isoform X1 [K04634]
* 107719634: guanine nucleotide-binding protein subunit alpha-11-like [K04634]
* 107728217: guanine nucleotide-binding protein G(q) subunit alpha [K04634]
* 107730301: guanine nucleotide-binding protein subunit alpha-14-like [K04634]
* 107730330: guanine nucleotide-binding protein G(q) subunit alpha-like [K04634]
* gna11b (107729972): guanine nucleotide-binding protein subunit alpha-11 isoform X1 [K04635]
* 107750923: guanine nucleotide-binding protein subunit alpha-11-like [K04635]
* chrna3 (107740357): neuronal acetylcholine receptor subunit alpha-3-like isoform X1 [K04805]
* 107723056: neuronal acetylcholine receptor subunit alpha-2-like [K04806]
* 107753893: neuronal acetylcholine receptor subunit alpha-2-like [K04806]
* 107709456: neuronal acetylcholine receptor subunit alpha-3 [K04808]
* 107750436: neuronal acetylcholine receptor subunit alpha-3-like isoform X1 [K04808]
* chrna8 (107709454): neuronal acetylcholine receptor subunit alpha-7-like [K04809]
* 107739611: neuronal acetylcholine receptor subunit alpha-7-like [K04809]
* 107748270: neuronal acetylcholine receptor subunit alpha-7-like [K04809]
* 107750467: neuronal acetylcholine receptor subunit alpha-7-like [K04809]
* 107750809: neuronal acetylcholine receptor subunit alpha-7-like [K04809]
* 107756517: neuronal acetylcholine receptor subunit alpha-7-like [K04809]
* chrnb5a (107709434): neuronal acetylcholine receptor subunit beta-2 [K04813]
* 107714697: neuronal acetylcholine receptor subunit beta-2-like [K04813]
* 107723580: neuronal acetylcholine receptor subunit beta-2-like [K04813]
* 107724848: neuronal acetylcholine receptor subunit beta-2-like isoform X1 [K04813]
* 107735798: neuronal acetylcholine receptor subunit beta-2-like [K04813]
* 107740176: neuronal acetylcholine receptor subunit beta-2-like [K04813]
* 107711347: neuronal acetylcholine receptor subunit beta-4-like [K04815]
* 107740358: neuronal acetylcholine receptor subunit beta-4-like [K04815]
* 107709296: 5-hydroxytryptamine receptor 3A-like [K04819]
* 107709297: 5-hydroxytryptamine receptor 3A-like [K04819]
* 107710694: 5-hydroxytryptamine receptor 3A-like [K04819]
* 107719004: 5-hydroxytryptamine receptor 3A-like [K04819]
* 107720399: 5-hydroxytryptamine receptor 3A-like [K04819]
* 107722184: 5-hydroxytryptamine receptor 3A-like [K04819]
* 107726808: 5-hydroxytryptamine receptor 3A-like [K04819]
* 107729203: 5-hydroxytryptamine receptor 3A-like [K04819]
* htr3b (107731437): 5-hydroxytryptamine receptor 3B-like [K04819]
* 107731461: 5-hydroxytryptamine receptor 3A-like [K04819]
* 107743002: 5-hydroxytryptamine receptor 3A-like [K04819]
* 107752704: 5-hydroxytryptamine receptor 3A-like [K04819]
* 107755407: 5-hydroxytryptamine receptor 3A-like [K04819]
* 107713753: sodium- and chloride-dependent GABA transporter 1-like [K05034]
* 107726827: sodium- and chloride-dependent GABA transporter 1-like [K05034]
* 107736946: sodium- and chloride-dependent GABA transporter 1-like [K05034]
* 107746710: sodium- and chloride-dependent GABA transporter 1 [K05034]
* 107748475: sodium- and chloride-dependent GABA transporter 1-like [K05034]
* 107750027: sodium- and chloride-dependent GABA transporter 1-like [K05034]
* 107713067: sodium-dependent noradrenaline transporter-like [K05035]
* 107755047: sodium-dependent noradrenaline transporter-like [K05035]
* slc6a3 (107758825): sodium-dependent dopamine transporter-like [K05036]
* 107741230: sodium-dependent serotonin transporter-like [K05037]
* 107743629: sodium-dependent serotonin transporter-like [K05037]
* 107752152: sodium-dependent serotonin transporter-like [K05037]
* 107756784: sodium-dependent serotonin transporter-like isoform X1 [K05037]
* 107709980: sodium- and chloride-dependent glycine transporter 2-like [K05038]
* 107730788: sodium- and chloride-dependent glycine transporter 1-like isoform X1 [K05038]
* 107739827: sodium- and chloride-dependent glycine transporter 1-like isoform X1 [K05038]
* 107746429: sodium- and chloride-dependent glycine transporter 2-like [K05038]
* 107746711: sodium- and chloride-dependent GABA transporter 3-like isoform X1 [K05044]
* slc6a11b (107750026): sodium- and chloride-dependent GABA transporter 3-like [K05044]
* 107714436: sodium- and chloride-dependent GABA transporter 2-like [K05045]
* 107715134: sodium- and chloride-dependent GABA transporter 2-like [K05045]
* 107712063: sodium- and chloride-dependent GABA transporter 2-like [K05046]
* slc6a22.2 (107712076): sodium- and chloride-dependent GABA transporter 2-like [K05046]
* 107721195: sodium- and chloride-dependent GABA transporter 2-like [K05046]
* 107726837: sodium- and chloride-dependent GABA transporter 2-like isoform X1 [K05046]
* 107732343: sodium- and chloride-dependent GABA transporter 2-like [K05046]
* 107745102: sodium- and chloride-dependent GABA transporter 2-like [K05046]
* 107748473: sodium- and chloride-dependent GABA transporter 2-like isoform X1 [K05046]
* 107750275: sodium- and chloride-dependent GABA transporter 2-like [K05046]
* 107710476: gamma-aminobutyric acid receptor subunit alpha-6-like [K05175]
* 107710477: gamma-aminobutyric acid receptor subunit alpha-2-like [K05175]
* gabra5 (107711088): gamma-aminobutyric acid receptor subunit alpha-5-like isoform X1 [K05175]
* 107713170: gamma-aminobutyric acid receptor subunit alpha-3-like [K05175]
* 107713597: gamma-aminobutyric acid receptor subunit alpha-6-like isoform X1 [K05175]
* 107713598: gamma-aminobutyric acid receptor subunit alpha-1-like [K05175]
* 107716030: gamma-aminobutyric acid receptor subunit alpha-4-like isoform X1 [K05175]
* 107716031: gamma-aminobutyric acid receptor subunit alpha-2-like [K05175]
* 107716968: gamma-aminobutyric acid receptor subunit alpha-5-like [K05175]
* 107732185: gamma-aminobutyric acid receptor subunit alpha-3-like [K05175]
* 107733705: gamma-aminobutyric acid receptor subunit alpha-2-like [K05175]
* gabra6a (107737791): gamma-aminobutyric acid receptor subunit alpha-6-like isoform X1 [K05175]
* 107745082: gamma-aminobutyric acid receptor subunit alpha-4-like [K05175]
* gabra2a (107747556): gamma-aminobutyric acid receptor subunit alpha-2-like isoform X1 [K05175]
* 107757882: gamma-aminobutyric acid receptor subunit alpha-1-like isoform X1 [K05175]
* 107757883: gamma-aminobutyric acid receptor subunit alpha-6-like [K05175]
* 107711086: gamma-aminobutyric acid receptor subunit beta-3-like isoform X1 [K05181]
* 107713582: gamma-aminobutyric acid receptor subunit beta-2-like [K05181]
* 107733605: gamma-aminobutyric acid receptor subunit beta-3-like isoform X1 [K05181]
* 107733746: gamma-aminobutyric acid receptor subunit beta-1-like isoform X1 [K05181]
* gabrb2a (107737790): gamma-aminobutyric acid receptor subunit beta-2 [K05181]
* 107742461: gamma-aminobutyric acid receptor subunit beta-2-like [K05181]
* 107745091: gamma-aminobutyric acid receptor subunit beta-2-like [K05181]
* 107747557: gamma-aminobutyric acid receptor subunit beta-1-like [K05181]
* 107711789: gamma-aminobutyric acid receptor subunit delta-like [K05184]
* 107739653: gamma-aminobutyric acid receptor subunit delta-like [K05184]
* 107711006: gamma-aminobutyric acid receptor subunit gamma-3-like [K05186]
* 107713599: gamma-aminobutyric acid receptor subunit gamma-2-like isoform X1 [K05186]
* 107733747: gamma-aminobutyric acid receptor subunit gamma-1-like [K05186]
* 107747559: gamma-aminobutyric acid receptor subunit gamma-1-like [K05186]
* 107757856: gamma-aminobutyric acid receptor subunit gamma-2-like [K05186]
* 107720858: gamma-aminobutyric acid receptor subunit pi-like [K05189]
* gabrp (107740091): gamma-aminobutyric acid receptor subunit pi [K05189]
* 107743757: gamma-aminobutyric acid receptor subunit pi-like [K05189]
* gabrzb (107750139): gamma-aminobutyric acid receptor subunit pi-like [K05189]
* 107752068: gamma-aminobutyric acid receptor subunit pi-like [K05189]
* 107754081: gamma-aminobutyric acid receptor subunit pi-like [K05189]
* 107705271: gamma-aminobutyric acid receptor subunit rho-3-like isoform X1 [K05190]
* 107721848: gamma-aminobutyric acid receptor subunit rho-3-like [K05190]
* 107724259: gamma-aminobutyric acid receptor subunit rho-1-like isoform X1 [K05190]
* 107728881: gamma-aminobutyric acid receptor subunit rho-1-like isoform X1 [K05190]
* 107731517: gamma-aminobutyric acid receptor subunit rho-2-like [K05190]
* 107742989: gamma-aminobutyric acid receptor subunit rho-2-like [K05190]
* 107742995: gamma-aminobutyric acid receptor subunit rho-1-like [K05190]
* 107743387: gamma-aminobutyric acid receptor subunit rho-3-like isoform X1 [K05190]
* 107749550: gamma-aminobutyric acid receptor subunit rho-1-like [K05190]
* 107751744: gamma-aminobutyric acid receptor subunit rho-2-like [K05190]
* gabrr2a (107755784): gamma-aminobutyric acid receptor subunit rho-2-like [K05190]
* 107713123: gamma-aminobutyric acid receptor subunit beta-4-like [K05192]
* 107727281: gamma-aminobutyric acid receptor subunit beta-4-like [K05192]
* 107717398: glycine receptor subunit alphaZ1-like [K05193]
* glra1 (107741059): glycine receptor subunit alpha-1 [K05193]
* 107737127: glycine receptor subunit alpha-3-like [K05195]
* 107752223: glycine receptor subunit alpha-3-like isoform X1 [K05195]
* 107709430: glycine receptor subunit beta-like [K05196]
* 107723832: glycine receptor subunit beta-like isoform X1 [K05196]
* glrbb (107740105): glycine receptor subunit beta-like isoform X1 [K05196]
* 107750431: glycine receptor subunit beta-like [K05196]
* 107715357: glutamate receptor 1-like isoform X1 [K05197]
* 107744568: glutamate receptor 1-like [K05197]
* 107752065: glutamate receptor 1-like [K05197]
* gria1b (107756154): glutamate receptor 1-like isoform X1 [K05197]
* 107723812: glutamate receptor 2 isoform X1 [K05198]
* gria2b (107740107): glutamate receptor 2-like isoform X1 [K05198]
* 107745055: glutamate receptor 2-like [K05198]
* 107750427: glutamate receptor 2-like isoform X1 [K05198]
* gria3a (107732609): glutamate receptor 3-like isoform X1 [K05199]
* 107733225: glutamate receptor 3-like [K05199]
* 107733408: glutamate receptor 3-like [K05199]
* 107741597: glutamate receptor 3 isoform X1 [K05199]
* 107706429: glutamate receptor 4-like [K05200]
* 107718985: glutamate receptor 4-like isoform X1 [K05200]
* gria4a (107725765): glutamate receptor 4 isoform X1 [K05200]
* 107756206: glutamate receptor 4-like [K05200]
* 107705628: glutamate receptor ionotropic, kainate 1-like [K05201]
* 107718733: glutamate receptor ionotropic, kainate 1-like isoform X1 [K05201]
* grik1a (107720642): glutamate receptor ionotropic, kainate 1 isoform X1 [K05201]
* 107722254: glutamate receptor ionotropic, kainate 1-like [K05201]
* 107714403: glutamate receptor ionotropic, kainate 2 [K05202]
* grik2 (107740554): glutamate receptor ionotropic, kainate 2-like [K05202]
* 107758138: glutamate receptor ionotropic, kainate 2-like [K05202]
* 107732732: glutamate receptor ionotropic, kainate 3-like [K05203]
* 107741783: glutamate receptor ionotropic, kainate 3-like [K05203]
* grik4 (107718266): glutamate receptor ionotropic, kainate 4 [K05204]
* 107743712: glutamate receptor ionotropic, kainate 4-like [K05204]
* grik5 (107717427): glutamate receptor ionotropic, kainate 5-like isoform X1 [K05205]
* 107724152: glutamate receptor ionotropic, kainate 5-like [K05205]
* 107752523: glutamate receptor ionotropic, kainate 5-like isoform X1 [K05205]
* 107754066: glutamate receptor ionotropic, kainate 5-like [K05205]
* grin1b (107709703): glutamate receptor ionotropic, NMDA 1 isoform X1 [K05208]
* grin1a (107739670): glutamate receptor ionotropic, NMDA 1-like isoform X1 [K05208]
* 107754622: glutamate receptor ionotropic, NMDA 1-like isoform X1 [K05208]
* 107757976: glutamate receptor ionotropic, NMDA 1-like isoform X1 [K05208]
* 107722958: LOW QUALITY PROTEIN: glutamate receptor ionotropic, NMDA 2A-like [K05209]
* grin2ab (107725390): glutamate receptor ionotropic, NMDA 2A-like [K05209]
* grin2a (107738640): glutamate receptor ionotropic, NMDA 2A [K05209]
* 107712222: glutamate receptor ionotropic, NMDA 2B-like [K05210]
* 107718709: glutamate receptor ionotropic, NMDA 2B-like [K05210]
* 107725336: glutamate receptor ionotropic, NMDA 2B-like [K05210]
* 107758357: glutamate receptor ionotropic, NMDA 2B-like isoform X1 [K05210]
* 107722186: glutamate receptor ionotropic, NMDA 2C-like [K05211]
* 107728554: glutamate receptor ionotropic, NMDA 2C-like [K05211]
* 107755516: glutamate receptor ionotropic, NMDA 2C-like [K05211]
* 107758122: glutamate receptor ionotropic, NMDA 2C-like [K05211]
* 107724118: glutamate receptor ionotropic, NMDA 2D-like [K05212]
* 107724902: glutamate receptor ionotropic, NMDA 2D-like [K05212]
* 107739517: glutamate receptor ionotropic, NMDA 2D-like [K05212]
* 107744308: uncharacterized protein LOC107744308 [K05212]
* 107710005: glutamate receptor ionotropic, NMDA 3A-like [K05213]
* 107750958: glutamate receptor ionotropic, NMDA 3A-like [K05213]
* 107722525: glutamate receptor ionotropic, NMDA 3B-like [K05214]
* 107723849: glutamate receptor ionotropic, NMDA 3B-like [K05214]
* 107732504: glutamate receptor ionotropic, NMDA 3A-like [K05214]
* 107753820: glutamate receptor ionotropic, NMDA 3B-like [K05214]
* 107712377: P2X purinoceptor 1-like [K05215]
* p2rx1 (107748506): P2X purinoceptor 1 isoform X1 [K05215]
* p2rx2 (107741507): P2X purinoceptor 2 [K05216]
* p2rx3b (107746906): P2X purinoceptor 3-like [K05217]
* 107747127: P2X purinoceptor 3-like [K05217]
* p2rx3a (107754552): P2X purinoceptor 3-like [K05217]
* 107724884: P2X purinoceptor 4-like [K05218]
* p2rx4a (107736919): P2X purinoceptor 4-like [K05218]
* 107737869: P2X purinoceptor 4-like isoform X1 [K05218]
* p2rx8 (107715889): P2X purinoceptor 5-like [K05219]
* 107718329: P2X purinoceptor 5-like [K05219]
* p2rx5 (107746824): P2X purinoceptor 5-like [K05219]
* 107726737: pro-opiomelanocortin-like [K05228]
* 107733137: pro-opiomelanocortin-2 [K05228]
* pomcb (107743298): pro-opiomelanocortin-1-like [K05228]
* agrp (107740466): agouti-related protein-like [K05231]
* 107716078: tachykinin-3-like [K05240]
* 107738354: excitatory amino acid transporter 3-like [K05612]
* slc1a1 (107747385): excitatory amino acid transporter 3 [K05612]
* slc1a9 (107729473): excitatory amino acid transporter 2-like isoform X1 [K05613]
* 107730261: excitatory amino acid transporter 2-like isoform X1 [K05613]
* slc1a2b (107740049): excitatory amino acid transporter 2-like [K05613]
* 107749563: excitatory amino acid transporter 2-like [K05613]
* 107757560: excitatory amino acid transporter 2-like isoform X1 [K05613]
* 107725163: excitatory amino acid transporter 1-like [K05614]
* 107725178: excitatory amino acid transporter 1-like isoform X1 [K05614]
* 107741153: excitatory amino acid transporter 1-like [K05614]
* 107743401: excitatory amino acid transporter 1-like [K05614]
* 107747749: excitatory amino acid transporter 1-like [K05617]
* 107757933: excitatory amino acid transporter 1-like [K05617]
* slc1a8b (107706395): excitatory amino acid transporter 5-like [K05618]
* slc1a7a (107719276): excitatory amino acid transporter 5-like [K05618]
* 107722044: excitatory amino acid transporter 5-like [K05618]
* 107737056: excitatory amino acid transporter 5-like [K05618]
* 107738183: excitatory amino acid transporter 5-like [K05618]
* slc1a8a (107753804): excitatory amino acid transporter 5-like [K05618]
* slc1a7b (107757388): excitatory amino acid transporter 5-like [K05618]
* drd6b (107708904): D(5)-like dopamine receptor [K05840]
* 107714199: D(1B) dopamine receptor-like [K05840]
* drd5a (107722718): D(1B) dopamine receptor [K05840]
* 107755965: D(1)-like dopamine receptor [K05840]
* 107707789: 1-phosphatidylinositol 4,5-bisphosphate phosphodiesterase beta-1-like [K05858; EC 3.1.4.11]
* 107712192: 1-phosphatidylinositol 4,5-bisphosphate phosphodiesterase beta-1-like [K05858; EC 3.1.4.11]
* plcb4b (107712202): LOW QUALITY PROTEIN: 1-phosphatidylinositol 4,5-bisphosphate phosphodiesterase beta-4 [K05858; EC 3.1.4.11]
* 107716052: 1-phosphatidylinositol 4,5-bisphosphate phosphodiesterase beta-2-like [K05858; EC 3.1.4.11]
* 107721661: 1-phosphatidylinositol 4,5-bisphosphate phosphodiesterase beta-3-like [K05858; EC 3.1.4.11]
* 107726572: LOW QUALITY PROTEIN: 1-phosphatidylinositol 4,5-bisphosphate phosphodiesterase beta-2-like [K05858; EC 3.1.4.11]
* plcb4a (107728313): 1-phosphatidylinositol 4,5-bisphosphate phosphodiesterase beta-4-like [K05858; EC 3.1.4.11]
* 107728323: 1-phosphatidylinositol 4,5-bisphosphate phosphodiesterase beta-1-like [K05858; EC 3.1.4.11]
* 107744270: 1-phosphatidylinositol 4,5-bisphosphate phosphodiesterase beta-3-like isoform X1 [K05858; EC 3.1.4.11]
* gnb3a (107724639): guanine nucleotide-binding protein G(I)/G(S)/G(T) subunit beta-3-like [K07825]
* 107727720: guanine nucleotide-binding protein G(I)/G(S)/G(T) subunit beta-3-like [K07825]
* 107744305: guanine nucleotide-binding protein subunit beta-1-like [K07825]
* 107753988: guanine nucleotide-binding protein G(I)/G(S)/G(T) subunit beta-3-like isoform X1 [K07825]
* 107733700: guanine nucleotide-binding protein G(I)/G(S)/G(O) subunit gamma-2 [K07826]
* 107747599: guanine nucleotide-binding protein G(I)/G(S)/G(O) subunit gamma-2-like [K07826]
* 107708029: adenylate cyclase type 1-like [K08041; EC 4.6.1.1]
* 107712833: adenylate cyclase type 1-like [K08041; EC 4.6.1.1]
* 107721119: adenylate cyclase type 1-like [K08041; EC 4.6.1.1]
* adcy1b (107722299): adenylate cyclase type 1-like [K08041; EC 4.6.1.1]
* 107711297: adenylate cyclase type 2-like [K08042; EC 4.6.1.1]
* 107746972: adenylate cyclase type 2-like [K08042; EC 4.6.1.1]
* 107751899: adenylate cyclase type 2-like [K08042; EC 4.6.1.1]
* adcy2 (107754795): adenylate cyclase type 2 [K08042; EC 4.6.1.1]
* 107708319: adenylate cyclase type 3-like [K08043; EC 4.6.1.1]
* 107720483: adenylate cyclase type 4-like [K08044; EC 4.6.1.1]
* 107740771: adenylate cyclase type 4-like [K08044; EC 4.6.1.1]
* adcy5 (107714401): adenylate cyclase type 5-like [K08045; EC 4.6.1.1]
* 107722865: adenylate cyclase type 5-like [K08045; EC 4.6.1.1]
* 107705664: adenylate cyclase type 6-like [K08046; EC 4.6.1.1]
* adcy6b (107716189): adenylate cyclase type 6-like [K08046; EC 4.6.1.1]
* 107723117: adenylate cyclase type 6-like [K08046; EC 4.6.1.1]
* 107745452: adenylate cyclase type 6-like [K08046; EC 4.6.1.1]
* 107742778: adenylate cyclase type 2-like [K08047; EC 4.6.1.1]
* 107750233: adenylate cyclase type 2-like isoform X1 [K08047; EC 4.6.1.1]
* 107721761: adenylate cyclase type 8-like [K08048; EC 4.6.1.1]
* 107726739: adenylate cyclase type 8-like [K08048; EC 4.6.1.1]
* 107733159: adenylate cyclase type 8-like isoform X1 [K08048; EC 4.6.1.1]
* 107743294: adenylate cyclase type 8-like isoform X1 [K08048; EC 4.6.1.1]
* 107749169: LOW QUALITY PROTEIN: adenylate cyclase type 8-like [K08048; EC 4.6.1.1]
* 107715643: adenylate cyclase type 9-like [K08049; EC 4.6.1.1]
* 107718568: adenylate cyclase type 9-like [K08049; EC 4.6.1.1]
* 107742090: adenylate cyclase type 9-like isoform X1 [K08049; EC 4.6.1.1]
* 107755348: adenylate cyclase type 9-like [K08049; EC 4.6.1.1]
* 107715963: synaptic vesicular amine transporter-like isoform X1 [K08155]
* 107722997: chromaffin granule amine transporter-like [K08155]
* slc18a2 (107744594): synaptic vesicular amine transporter-like [K08155]
* 107756821: chromaffin granule amine transporter-like [K08155]
* 107728430: vesicular glutamate transporter 2.2-like [K12302]
* 107731050: vesicular glutamate transporter 1-like [K12302]
* slc17a6b (107740422): vesicular glutamate transporter 2.1 [K12302]
* slc17a8 (107740445): vesicular glutamate transporter 3 [K12302]
* 107749306: vesicular glutamate transporter 3-like [K12302]
* 107752215: vesicular glutamate transporter 1-like [K12302]
* slc17a6a (107752471): vesicular glutamate transporter 2 [K12302]
* 107754185: vesicular glutamate transporter 1-like [K12302]
* 107755077: vesicular glutamate transporter 2.1-like [K12302]
* slc17a9a (107731251): solute carrier family 17 member 9-like [K12303]
* 107737690: solute carrier family 17 member 9-like [K12303]
* 107745761: solute carrier family 17 member 9-like [K12303]
* slc17a9b (107756975): solute carrier family 17 member 9-like [K12303]
* 107706554: high-affinity choline transporter 1-like [K14387]
* 107733037: high affinity choline transporter 1-like [K14387]
* 107734550: high affinity choline transporter 1-like [K14387]
* slc5a7a (107757643): high affinity choline transporter 1-like [K14387]
* 107708354: probable vesicular acetylcholine transporter-A [K14636]
* 107716340: probable vesicular acetylcholine transporter-A [K14636]
* 107746755: probable vesicular acetylcholine transporter-B [K14636]
* slc18a3b (107756949): probable vesicular acetylcholine transporter-B [K14636]
* 107735778: vesicular inhibitory amino acid transporter [K15015]
* slc32a1 (107749399): vesicular inhibitory amino acid transporter [K15015]
* 107757668: vesicular inhibitory amino acid transporter-like [K15015]
* pdyn (107737063): proenkephalin-B [K15840]
* penkb (107730131): proenkephalin-A-like [K18832]
* penka (107748924): proenkephalin-A-like [K18832]
* prkcbb (107710001): protein kinase C beta type isoform X1 [K19662; EC 2.7.11.13]
* 107722959: protein kinase C beta type-like [K19662; EC 2.7.11.13]
* prkcba (107725358): protein kinase C beta type [K19662; EC 2.7.11.13]
* 107752983: protein kinase C beta type-like [K19662; EC 2.7.11.13]
* 107728636: opioid growth factor receptor-like isoform X1 [K27951]

The pathway described above: Neuroactive ligand signaling - Sinocyclocheilus rhinocerous
KEGG pathway srx04082
